Propanoate degradation in Streptomyces tsukubensis

Class: Organic acid metabolism. Proteins placed by automatic annotation (unreviewed entries).

Member: aconitate hydratase (EC 4.2.1.3). Genes: B1H18_11825 (A0A1V4A9R4)
  citrate = D-threo-isocitrate [RHEA:10336]
Member: 3-isopropylmalate dehydratase (EC 4.2.1.33). Genes: leuC (B1H18_33470, A0A1V3ZZH2), leuC (B1H18_10035, A0A1V4ABA3)
  (2R,3S)-3-isopropylmalate = (2S)-2-isopropylmalate [RHEA:32287]
